Tricarboxylic acid cycle in Sphingomonas sabuli

Class: Carbohydrate metabolism. Proteins placed by automatic annotation (unreviewed entries).

Sub-pathway: isocitrate from oxaloacetate
Step 1 of 2: citrate synthase (unknown stereospecificity) (EC 2.3.3.16); citrate (Si)-synthase (EC 2.3.3.1). Genes: H8M03_00930 (A0A7G9L2W1)
  oxaloacetate + acetyl-CoA + H2O = citrate + CoA + H(+) [RHEA:16845]
Step 2 of 2: aconitate hydratase (EC 4.2.1.3); 2-methylisocitrate dehydratase (EC 4.2.1.99). Genes: acnA (H8M03_09555, A0A7G9L0W3)
  citrate = D-threo-isocitrate [RHEA:10336]
  (2S,3R)-3-hydroxybutane-1,2,3-tricarboxylate = 2-methyl-cis-aconitate + H2O [RHEA:17941]

Sub-pathway: succinate from succinyl-CoA (ligase route)
Step 1 of 1: succinate--CoA ligase (ADP-forming) (EC 6.2.1.5); succinate--CoA ligase (GDP-forming) (EC 6.2.1.4). Genes: sucD (H8M03_11290, A0A7G9L1S5)
  succinate + ATP + CoA = succinyl-CoA + ADP + phosphate [RHEA:17661]
  GTP + succinate + CoA = succinyl-CoA + GDP + phosphate [RHEA:22120]
Step 1 of 1: succinate--CoA ligase (ADP-forming) (EC 6.2.1.5); succinate--CoA ligase (GDP-forming) (EC 6.2.1.4); malate--CoA ligase (EC 6.2.1.9). Genes: sucC (H8M03_09415, A0A7G9L0T7)
  succinate + ATP + CoA = succinyl-CoA + ADP + phosphate [RHEA:17661]
  GTP + succinate + CoA = succinyl-CoA + GDP + phosphate [RHEA:22120]
  (S)-malate + ATP + CoA = (S)-malyl-CoA + ADP + phosphate [RHEA:26193]

Sub-pathway: fumarate from succinate (eukaryal route)
Step 1 of 1: succinate dehydrogenase (EC 1.3.5.1). Genes: H8M03_11200 (A0A7G9L1Q7), H8M03_05900 (A0A7G9L5F1)
  a quinone + succinate = fumarate + a quinol [RHEA:40523]

Sub-pathway: (S)-malate from fumarate
Step 1 of 1: fumarate hydratase (EC 4.2.1.2). Genes: fumC (H8M03_09535, A0A7G9L0V9)
  (S)-malate = fumarate + H2O [RHEA:12460]

Not placed at a step:
Other members. Genes: sdhD (H8M03_05905, A0A7G9L5F2)
